Gluconeogenesis in Fregata magnificens

Class: Carbohydrate biosynthesis. Proteins placed by automatic annotation (unreviewed entries).

Member: phosphoenolpyruvate carboxykinase (GTP) (EC 4.1.1.32). Genes: Pck1 (FREMAG_R12793, A0A850VKK5)
  oxaloacetate + GTP = phosphoenolpyruvate + GDP + CO2 [RHEA:10388]
  L-seryl-[protein] + GTP = O-phospho-L-seryl-[protein] + GDP + H(+) [RHEA:64020]
Member: fructose-bisphosphatase (EC 3.1.3.11). Genes: Fbp2 (FREMAG_R07804, A0A850WEF6), Fbp1 (FREMAG_R07803, A0A850WG72)
  beta-D-fructose 1,6-bisphosphate + H2O = beta-D-fructose 6-phosphate + phosphate [RHEA:11064]
Member: glucose-6-phosphatase (EC 3.1.3.9). Genes: G6pc (FREMAG_R02862, A0A850W9K8), G6pc2 (FREMAG_R03056, A0A850WL25)
  D-glucose 6-phosphate + H2O = D-glucose + phosphate [RHEA:16689]
Member: triose-phosphate isomerase (EC 5.3.1.1); methylglyoxal synthase (EC 4.2.3.3). Genes: Tpi1 (FREMAG_R01397, A0A850VP48)
  D-glyceraldehyde 3-phosphate = dihydroxyacetone phosphate [RHEA:18585]
  dihydroxyacetone phosphate = methylglyoxal + phosphate [RHEA:17937]
